A KEGG organism pathway
Organism: Sarcophilus harrisii (Tasmanian devil) (Eukaryotes > Animals > Mammals > other Metatheria)
Derived from the reference map by orthology, which does not show that the pathway is active here.

## Interactions and regulation (reference wiring, genes placed by orthology)
- RORA group (RORA, RORB, RORC, 100917048 [NR1F2]) is linked to NFIL3, BMAL1 and CRY1/CRY2 (relation type not given).
- CREB1 is linked to PER1/PER2/PER3 (relation type not given).
- NR1D1/NR1D2 is linked to NFIL3, BMAL1 and CRY1/CRY2 (relation type not given).
- NFIL3 is linked to RORA group, NR1D1/NR1D2 and PER1/PER2/PER3 (relation type not given).
- BHLHE40/BHLHE41 is linked to BMAL1 (relation type not given).
- DBP is linked to RORA group, NR1D1/NR1D2 and PER1/PER2/PER3 (relation type not given).
- The complex of CRY1/CRY2 + PER2 + CSNK1E/105750662 [CSNK1D] is linked to the complex of BMAL1 + CLOCK/PASD1/NPAS2 (relation type not given).
- The complex of BMAL1 + CLOCK/PASD1/NPAS2 is linked to CRY1/CRY2, PER1/PER2/PER3, BHLHE40/BHLHE41, DBP and NR1D1/NR1D2 (relation type not given).
- CSNK1E/105750662 [CSNK1D] is linked to PER1/PER2/PER3 (relation type not given).
- The complex of RBX1/CUL1/SKP1 + FBXW11/BTRC is linked to PER1/PER2/PER3 (relation type not given).
- RBX1/CUL1/SKP1 is linked to CRY1/CRY2 (relation type not given).
- The complex of RBX1/CUL1/SKP1 + FBXL3 is linked to CRY1/CRY2 (relation type not given).
- PRKAA2 group (PRKAA2, PRKAA1, PRKAB1, PRKAB2, PRKAG3, PRKAG2, PRKAG1) is linked to CRY1/CRY2 (relation type not given).

## Genes
- RORA (100928066): nuclear receptor ROR-alpha isoform X1 [K08532]
- 100917048: nuclear receptor ROR-beta-like [K08533]
- RORB (100918183): nuclear receptor ROR-beta [K08533]
- RORC (100932806): nuclear receptor ROR-gamma isoform X1 [K08534]
- NR1D1 (100924929): nuclear receptor subfamily 1 group D member 1 isoform X1 [K03728]
- NR1D2 (100928314): nuclear receptor subfamily 1 group D member 2 isoform X1 [K08531]
- NFIL3 (100922273): nuclear factor interleukin-3-regulated protein [K09059]
- BMAL1 (100919799): aryl hydrocarbon receptor nuclear translocator-like protein 1 isoform X1 [K02296]
- DBP (100932877): D site-binding protein [K09056]
- BHLHE40 (100920274): class E basic helix-loop-helix protein 40 [K03729]
- BHLHE41 (100917265): class E basic helix-loop-helix protein 41 isoform X1 [K03730]
- 105750662: LOW QUALITY PROTEIN: casein kinase I-like [K08959; EC 2.7.11.1]
- CSNK1E (100915794): casein kinase I isoform X1 [K08960; EC 2.7.11.1]
- PER1 (100920641): period circadian protein homolog 1 isoform X1 [K21944]
- PER2 (100918743): period circadian protein homolog 2 isoform X1 [K02633]
- PER3 (100926999): period circadian protein homolog 3 [K21945]
- CRY1 (100927183): cryptochrome-1 isoform X1 [K02295]
- CRY2 (100934812): cryptochrome-2 [K02295]
- CLOCK (100928316): circadian locomoter output cycles protein kaput isoform X1 [K02223; EC 2.3.1.48]
- PASD1 (100913900): circadian clock protein PASD1 [K09026]
- NPAS2 (100925342): neuronal PAS domain-containing protein 2 isoform X1 [K09026]
- CREB1 (100913327): cyclic AMP-responsive element-binding protein 1 isoform X1 [K05870]
- PRKAA2 (100926139): 5'-AMP-activated protein kinase catalytic subunit alpha-2 [K07198; EC 2.7.11.31]
- PRKAA1 (100928944): 5'-AMP-activated protein kinase catalytic subunit alpha-1 isoform X1 [K07198; EC 2.7.11.31]
- PRKAB1 (100919221): 5'-AMP-activated protein kinase subunit beta-1 [K07199]
- PRKAB2 (105750525): 5'-AMP-activated protein kinase subunit beta-2 isoform X1 [K07199]
- PRKAG3 (100918024): 5'-AMP-activated protein kinase subunit gamma-3 [K07200]
- PRKAG2 (100919530): 5'-AMP-activated protein kinase subunit gamma-2 isoform X1 [K07200]
- PRKAG1 (100927282): 5'-AMP-activated protein kinase subunit gamma-1 isoform X1 [K07200]
- RBX1 (100918404): E3 ubiquitin-protein ligase RBX1 [K03868; EC 2.3.2.32]
- CUL1 (100926417): cullin-1 [K03347]
- SKP1 (100927300): S-phase kinase-associated protein 1 [K03094]
- FBXW11 (100923383): F-box/WD repeat-containing protein 11 isoform X1 [K03362]
- BTRC (100925642): F-box/WD repeat-containing protein 1A isoform X4 [K03362]
- FBXL3 (100928805): F-box/LRR-repeat protein 3 isoform X1 [K10269]

This pathway is Circadian rhythm - Sarcophilus harrisii (Tasmanian devil).
KEGG pathway shr04710
Class: Organismal Systems > Environmental adaptation

Circadian rhythm is an internal biological clock, which enables to sustain an approximately 24-hour rhythm in the absence of environmental cues. In mammals, the circadian clock mechanism consists of cell-autonomous transcription-translation feedback loops that drive rhythmic, 24-hour expression patterns of core clock components. The first negative feedback loop is a rhythmic transcription of period genes (PER1, PER2, and PER3) and chryptochrome genes (CRY1 and CRY2). PER and CRY proteins form a heterodimer, which acts on the CLOCK/BMAL1 heterodimer to repress its own transcription. PER and CRY proteins are phosphorylated by casein kinase epsilon (CKIepsilon), which leads to degradation and restarting of the cycle. The second loop is a positive feedback loop driven by the CLOCK/BMAL1 heterodimer, which initiates transcription of target genes containing E-box cis-regulatory enhancer sequences.
